Organism: Solanum tuberosum
Source: MapMan bin assignment (Mercator4 v7, UniTato)

Genes assigned to this bin (1):
- Soltu.DM.09G031440

MapMan bin: 11 > 3 > 1 > 1 > 4 > 1
Identifier: 11.3.1.1.4.1
Parent bin: Chromatin organisation > post-translational histone modification > histone methylation > lysine methylation > class-III histone methyltransferase activities
